Carbohydrate metabolism > nucleotide sugar biosynthesis > UDP-N-acetylglucosamine biosynthesis > de novo biosynthesis > glutamine:fructose-6-phosphate amidotransferase
Zostera marina, MapMan bin assignment (PLAZA 5.0)

Identifier: 3.13.9.1.1
Parent bin: Carbohydrate metabolism > nucleotide sugar biosynthesis > UDP-N-acetylglucosamine biosynthesis > de novo biosynthesis

Genes assigned to this bin (1):
- Zosma03g30050
